L-tyrosine biosynthesis in Streptomyces seoulensis

Class: Amino-acid biosynthesis. Proteins placed by automatic annotation (unreviewed entries).

Sub-pathway: (4-hydroxyphenyl)pyruvate from prephenate (NAD(+) route)
Step 1 of 1: prephenate dehydrogenase (EC 1.3.1.12). Genes: D0Z67_05700 (A0A4V0ZZ49)
  prephenate + NAD(+) = 3-(4-hydroxyphenyl)pyruvate + CO2 + NADH [RHEA:13869]
